Phenylalanine metabolism - Paraclostridium sordellii
KEGG pathway psor00360
Organism: Paraclostridium sordellii (Prokaryotes > Bacteria > Clostridia > Paraclostridium)
Genes are placed on KEGG's reference pathway by orthology. The organism may not use every step.
Only part of this genome's gene assignments is listed here.
Class: Metabolism > Amino acid metabolism

Reactions
- Phenylpyruvate <=> L-Phenylalanine. L-Phenylalanine + 2-Oxoglutarate <=> Phenylpyruvate + L-Glutamate (R00694, EC 2.6.1.1, 2.6.1.9). Catalysed by aspartate aminotransferase: RSJ16_00995, RSJ16_01125, RSJ16_10950, RSJ16_13295; histidinol-phosphate aminotransferase: RSJ16_13545.
- 2-Phenylacetamide => Phenylacetic acid. 2-Phenylacetamide + H2O <=> Phenylacetic acid + Ammonia (R02540, EC 3.5.1.4). Catalysed by amidase: RSJ16_17500.
- L-Phenylalanine => N-Acetyl-L-phenylalanine. Acetyl-CoA + L-Phenylalanine <=> CoA + N-Acetyl-L-phenylalanine (R00693, EC 2.3.1.53). Catalysed by L-phenylalanine/L-methionine N-acetyltransferase: RSJ16_03590.
